EMBL GEMs Azospirillum brasilense Sp 7: Glycolysis / Gluconeogenesis
Organism: Azospirillum brasilense Sp 7
21 reactions and 27 genes.
The model file names no subsystems; reactions are grouped by the subsystem or pathway that their identifiers have in BiGG, VMH, KEGG or MetaCyc, so a group may be only a fragment of its pathway.

1. Alcohol dehydrogenase (ethanol, NADP) (ALCD2y), EC 1.1.1.1, 1.1.1.184, 1.1.1.2
   Ethanol + NADP+ <-> Acetaldehyde + H+ + NADPH  (cytosol)
   Genes: OH82_RS16265 [WP_035675290_1]

2. Enolase (ENO), EC 4.2.1.11
   D-Glycerate 2-phosphate <-> H2O + Phosphoenolpyruvate  (cytosol)
   Genes: eno [WP_059398740_1] or eno [WP_059399269_1] or eno [WP_059399662_1]

3. Pyruvate kinase (PYK), EC 2.7.1.40
   ADP + H+ + Phosphoenolpyruvate -> ATP + Pyruvate  (cytosol)
   Genes: fabF [WP_035673701_1] or pyk [WP_059398716_1]

4. L-lactate dehydrogenase (LDH_L), EC 1.1.1.27
   L-Lactate + NAD+ <-> H+ + NADH + Pyruvate  (cytosol)
   Genes: OH82_RS12935 [WP_059398483_1]

5. Pyruvate-ferredoxin oxidoreductase (POR_syn), EC 1.2.7.1, 1.2.7.11
   CoA + Pyruvate + 2 Oxidized ferredoxin -> Acetyl-CoA + CO2 + H+ + 2 Reduced ferredoxin  (cytosol)

6. Hexokinase (D-glucose:ATP) (HEX1), EC 2.7.1.2
   ATP + D-Glucose -> ADP + D-Glucose 6-phosphate + H+  (cytosol)
   Genes: glk [WP_035672159_1]

7. Glucose-6-phosphate isomerase (PGI), EC 5.3.1.9
   D-Glucose 6-phosphate <-> D-Fructose 6-phosphate  (cytosol)
   Genes: pgi [WP_035671945_1]

8. Phosphofructokinase (PFK), EC 2.7.1.11
   ATP + D-Fructose 6-phosphate -> ADP + D-Fructose 1,6-bisphosphate + H+  (cytosol)
   Genes: OH82_RS21320 [WP_014239910_1]

9. Fructose-bisphosphate aldolase (FBA), EC 4.1.2.13
   D-Fructose 1,6-bisphosphate <-> Dihydroxyacetone phosphate + Glyceraldehyde 3-phosphate  (cytosol)
   Genes: OH82_RS10645 [WP_035674740_1] or fbaA [WP_035682507_1]

10. Triose-phosphate isomerase (TPI), EC 5.3.1.1
   Dihydroxyacetone phosphate <-> Glyceraldehyde 3-phosphate  (cytosol)
   Genes: OH82_RS25160 [WP_035671381_1] or tpiA [WP_035673175_1]

11. Glyceraldehyde-3-phosphate dehydrogenase (GAPD), EC 1.2.1.59
   Glyceraldehyde 3-phosphate + NAD+ + Phosphate <-> 3-Phospho-D-glyceroyl phosphate + H+ + NADH  (cytosol)
   Genes: gap [WP_059398832_1] or gap [WP_059399609_1]

12. Phosphoglycerate kinase (PGK), EC 2.7.2.3
   3-Phospho-D-glycerate + ATP <-> 3-Phospho-D-glyceroyl phosphate + ADP  (cytosol)
   Genes: OH82_RS25160 [WP_035671381_1]

13. Fructose-bisphosphatase (FBP), EC 3.1.3.11
   D-Fructose 1,6-bisphosphate + H2O -> D-Fructose 6-phosphate + Phosphate  (cytosol)
   Genes: WP_035673415.1 or OH82_RS30745 [WP_035676033_1]

14. PEPCK re (PEPCK_re), EC 4.1.1.32
   GTP + Oxaloacetate -> CO2 + GDP + Phosphoenolpyruvate  (cytosol)
   Genes: WP_035682387.1

15. Phosphoglycerate mutase (PGM), EC 5.4.2.12
   D-Glycerate 2-phosphate <-> 3-Phospho-D-glycerate  (cytosol)
   Genes: OH82_RS07585 [WP_014199620_1] or gpmI [WP_035671474_1] or gpmA [WP_035678242_1]

16. 1,4-alpha-glucan branching enzyme (glycogen -> bglycogen) (GLBRAN2), EC 2.4.1.18
   Glycogen -> Branching glycogen  (cytosol)
   Genes: glgB [WP_059398809_1]

17. Glycogen phosphorylase (GLCP2), EC 2.4.1.1
   Branching glycogen + Phosphate -> D-Glucose 1-phosphate  (cytosol)
   Genes: OH82_RS30485 [WP_035676143_1]

18. Glucose-1-phosphate adenylyltransferase (GLGC), EC 2.7.7.27
   ATP + D-Glucose 1-phosphate + H+ -> ADPglucose + Diphosphate  (cytosol)
   Genes: glgC [WP_035669793_1] or galU [WP_035680877_1]

19. Glycogen synthase (ADPGlc) (GLCS1), EC 2.4.1.21
   ADPglucose -> ADP + Glycogen + H+  (cytosol)
   Genes: glgA [WP_035669868_1] or OH82_RS10960 [WP_059399845_1]

20. Glycogen phosphorylase (GLCP)
   Glycogen + Phosphate -> D-Glucose 1-phosphate  (cytosol)
   Genes: WP_035675286.1 or OH82_RS30485 [WP_035676143_1] or glgB [WP_059398809_1]

21. Glycogen debranching enzyme (bglycogen -> glycogen) (GLDBRAN2), EC 2.4.1.18
   Branching glycogen -> Glycogen  (cytosol)
   Genes: glgX [WP_059398808_1]

Genes: OH82_RS16265, eno, OH82_RS10645, fbaA, WP_035673415.1, OH82_RS30745, gap, glgB, WP_035675286.1, OH82_RS30485, glgA, OH82_RS10960, glgX, glgC, galU, glk, OH82_RS12935, WP_035682387.1, OH82_RS21320, pgi, OH82_RS25160, OH82_RS07585, gpmI, gpmA, fabF, pyk, tpiA